Propanoate metabolism - Streptomyces armeniacus
KEGG pathway sarm00640
Organism: Streptomyces armeniacus (Prokaryotes > Bacteria > Actinomycetota > Streptomyces)
The steps and any description are KEGG's general ones. This genome's genes are matched to them by orthology.
Class: Metabolism > Carbohydrate metabolism

[Propanoyl-CoA metabolism, propanoyl-CoA => succinyl-CoA (module M00741, complete in this genome)]
1) Propanoyl-CoA => (S)-Methylmalonyl-CoA. ATP + Propanoyl-CoA + HCO3- <=> ADP + Orthophosphate + (S)-Methylmalonyl-CoA (R01859, EC 6.4.1.3). Catalysed by acetyl-CoA/propionyl-CoA/long-chain acyl-CoA carboxylase, biotin carboxylase, biotin carboxyl carrier protein: DVA86_15555; propionyl-CoA/long-chain acyl-CoA carboxylase carboxyl transferase subunit: DVA86_15535, DVA86_18240; acyl-CoA carboxylase epsilon subunit: DVA86_15540.
2) (S)-Methylmalonyl-CoA <=> (R)-Methylmalonyl-CoA. (R)-Methylmalonyl-CoA <=> (S)-Methylmalonyl-CoA (R02765, EC 5.1.99.1). Catalysed by methylmalonyl-CoA/ethylmalonyl-CoA epimerase: DVA86_07185, mce (DVA86_20860).
3) (R)-Methylmalonyl-CoA <=> Succinyl-CoA (R00833, EC 5.4.99.2). Catalysed by methylmalonyl-CoA mutase: DVA86_23125, DVA86_23130; methylmalonyl-CoA mutase, N-terminal domain: DVA86_07165, DVA86_14395; methylmalonyl-CoA mutase, C-terminal domain: DVA86_07170.

[Further reactions]
- Propenoyl-CoA <=> 3-Hydroxypropionyl-CoA. 3-Hydroxypropionyl-CoA <=> Propenoyl-CoA + H2O (R03045, EC 4.2.1.17). Catalysed by enoyl-CoA hydratase: DVA86_07125, DVA86_07155, DVA86_16875; 3-hydroxyacyl-CoA dehydrogenase / enoyl-CoA hydratase / 3-hydroxybutyryl-CoA epimerase: DVA86_07845.
- 3-Oxopropanoate => Acetyl-CoA. 3-Oxopropanoate + CoA + NAD+ <=> Acetyl-CoA + CO2 + NADH + H+ (R00705, EC 1.2.1.18, 1.2.1.27). Catalysed by malonate-semialdehyde dehydrogenase (acetylating) / methylmalonate-semialdehyde dehydrogenase: mmsA (DVA86_12175), mmsA (DVA86_34165).
- 3-Oxopropanoate => Acetyl-CoA. 3-Oxopropanoate + CoA + NADP+ <=> Acetyl-CoA + CO2 + NADPH + H+ (R00706, EC 1.2.1.18). Catalysed by malonate-semialdehyde dehydrogenase (acetylating) / methylmalonate-semialdehyde dehydrogenase: mmsA.
- (Z)-But-2-ene-1,2,3-tricarboxylate <=> (2S,3R)-3-Hydroxybutane-1,2,3-tricarboxylate. (2S,3R)-3-Hydroxybutane-1,2,3-tricarboxylate <=> (Z)-But-2-ene-1,2,3-tricarboxylate + H2O (R04425, EC 4.2.1.99). Catalysed by aconitate hydratase A / 2-methylisocitrate dehydratase: acnA (DVA86_09810).
- (2S,3R)-3-Hydroxybutane-1,2,3-tricarboxylate <=> Succinate. (2S,3R)-3-Hydroxybutane-1,2,3-tricarboxylate <=> Pyruvate + Succinate (R00409, EC 4.1.3.30). Catalysed by isocitrate/methylisocitrate lyase: DVA86_21585.
- Propanoyl-CoA <=> Propionyladenylate. Propionyladenylate + CoA <=> AMP + Propanoyl-CoA (R00926, EC 6.2.1.1). Catalysed by acetyl-CoA synthetase: DVA86_00095, acs (DVA86_14175), DVA86_30910.
- Propionyladenylate <=> Propanoate. ATP + Propanoate <=> Diphosphate + Propionyladenylate (R01354, EC 6.2.1.1). Catalysed by acetyl-CoA synthetase: DVA86_00095, acs, DVA86_30910.
- Propanoyl phosphate <=> Propanoyl-CoA. Propanoyl-CoA + Orthophosphate <=> Propanoyl phosphate + CoA (R00921, EC 2.3.1.8). Catalysed by phosphate acetyltransferase: DVA86_17045.
- Thiamin diphosphate + 2-Oxobutanoate => 2-(alpha-Hydroxypropyl)thiamine diphosphate. 2-Oxobutanoate + Thiamin diphosphate <=> 2-(alpha-Hydroxypropyl)thiamine diphosphate + CO2 (R10996, EC 1.2.4.4). Catalysed by 2-oxoisovalerate dehydrogenase E1 component subunit alpha: pdhA (DVA86_02640), pdhA (DVA86_12965); 2-oxoisovalerate dehydrogenase E1 component subunit beta: DVA86_02645, DVA86_12960.
- 2-(alpha-Hydroxypropyl)thiamine diphosphate + Enzyme N6-(lipoyl)lysine <=> Enzyme N6-(S-propyldihydrolipoyl)lysine + Thiamin diphosphate (R10997, EC 1.2.4.4). Catalysed by 2-oxoisovalerate dehydrogenase E1 component subunit alpha: pdhA; 2-oxoisovalerate dehydrogenase E1 component subunit beta: DVA86_02645, DVA86_12960.
- Enzyme N6-(S-propyldihydrolipoyl)lysine => Enzyme N6-(dihydrolipoyl)lysine + Propanoyl-CoA. Propanoyl-CoA + Enzyme N6-(dihydrolipoyl)lysine <=> CoA + Enzyme N6-(S-propyldihydrolipoyl)lysine (R10998, EC 2.3.1.168). Catalysed by 2-oxoisovalerate dehydrogenase E2 component (dihydrolipoyl transacylase): DVA86_02650.
- Enzyme N6-(dihydrolipoyl)lysine => Enzyme N6-(lipoyl)lysine. Enzyme N6-(dihydrolipoyl)lysine + NAD+ <=> Enzyme N6-(lipoyl)lysine + NADH + H+ (R07618, EC 1.8.1.4). Catalysed by dihydrolipoyl dehydrogenase: lpdA (DVA86_09200).
- Propanoate <=> Propanoyl phosphate. ATP + Propanoate <=> ADP + Propanoyl phosphate (R01353, EC 2.7.2.1). Catalysed by acetate kinase: DVA86_25430.
- beta-Alanine <=> 3-Oxopropanoate. beta-Alanine + 2-Oxoglutarate <=> 3-Oxopropanoate + L-Glutamate (R00908, EC 2.6.1.19). Catalysed by 4-aminobutyrate aminotransferase: DVA86_00395; 4-aminobutyrate aminotransferase / (S)-3-amino-2-methylpropionate transaminase / 5-aminovalerate transaminase: gabT (DVA86_30655).
- Acetyl-CoA => Malonyl-CoA. ATP + Acetyl-CoA + HCO3- <=> ADP + Orthophosphate + Malonyl-CoA (R00742, EC 6.4.1.2). Catalysed by acetyl-CoA carboxylase, biotin carboxylase subunit: DVA86_19255; acetyl-CoA/propionyl-CoA/long-chain acyl-CoA carboxylase, biotin carboxylase, biotin carboxyl carrier protein: DVA86_15555.
- (S)-Methylmalonate semialdehyde => Propanoyl-CoA. (S)-Methylmalonate semialdehyde + CoA + NAD+ <=> Propanoyl-CoA + CO2 + NADH + H+ (R00935, EC 1.2.1.27). Catalysed by malonate-semialdehyde dehydrogenase (acetylating) / methylmalonate-semialdehyde dehydrogenase: mmsA.
- Succinate <=> Succinyl-CoA. ATP + Succinate + CoA <=> ADP + Orthophosphate + Succinyl-CoA (R00405, EC 6.2.1.5). Catalysed by succinyl-CoA synthetase alpha subunit: DVA86_02180, DVA86_10025; succinyl-CoA synthetase beta subunit: DVA86_02185, DVA86_10030.

[Modules complete in this genome]
- Propanoyl-CoA metabolism, propanoyl-CoA => succinyl-CoA (M00741)
